Penicillin and cephalosporin biosynthesis in Aspergillus oryzae
Subsystem of panAsp_v2_187_50_1385 (panAsp-GEM), a genome-scale metabolic model of Aspergillus oryzae. It holds 3 reactions and 6 genes.

- 3 ATP + L-cysteine + H2O + L-valine + L-2-Aminoadipate => 3 AMP + N-[L-5-amino-5-carboxypentanoyl]-L-cysteinyl-D-valine + 3 diphosphate in the cytoplasm. L-2-aminohexanedioate:L-cysteine:L-valine ligase (AMP-forming, valine-inverting) (EC 6.3.2.26), encoded by cluster_1 or cluster_20 or cluster_612 or cluster_7. Added from OtherAsp via addRxnsAndMets()
- H2O + oxygen + Cephalosporin C => hydrogen peroxide + NH3 + (7R)-7-(5-Carboxy-5-oxopentanoyl)aminocephalosporinate in the peroxisome. cephalosporin C:oxygen oxidoreductase (deaminating) (EC 1.4.3.3), encoded by cluster_12104. Added from OtherAsp via addRxnsAndMets()
- H2O + penicillins <=> Penicilloic acid in the extracellular. Penicillin hydrolase (EC 3.5.2.6), encoded by cluster_14005. Added from OtherAsp via addRxnsAndMets()

Genes: cluster_1, cluster_20, cluster_612, cluster_7, cluster_12104, cluster_14005